L-serine biosynthesis in Mucilaginibacter oryzae

Class: Amino-acid biosynthesis. Proteins placed by automatic annotation (unreviewed entries).

Sub-pathway: L-serine from 3-phospho-D-glycerate
Step 2 of 3: phosphoserine transaminase (EC 2.6.1.52). Genes: serC (LX99_02094, A0A316HAW2)
  O-phospho-L-serine + 2-oxoglutarate = 3-phosphooxypyruvate + L-glutamate [RHEA:14329]
  4-(phosphooxy)-L-threonine + 2-oxoglutarate = (R)-3-hydroxy-2-oxo-4-phosphooxybutanoate + L-glutamate [RHEA:16573]
